Pathway: Folate transport and metabolism - Spiroplasma mirum ATCC 29335 SMCA
KEGG pathway smia04981
Organism: Spiroplasma mirum ATCC 29335 SMCA (Prokaryotes > Bacteria > Mycoplasmatota > Spiroplasma)
The steps and any description are KEGG's general ones. This genome's genes are matched to them by orthology.
Class: Organismal Systems > Digestive system

Genes
* P344_06585: hypothetical protein [K01934; EC 6.3.3.2]
* P344_02580: hypothetical protein [K00287; EC 1.5.1.3]
* P344_06720: serine hydroxymethyltransferase [K00600; EC 2.1.2.1]
* P344_02575: thymidylate synthase [K00560; EC 2.1.1.45]
